EMBL GEMs Rhodoferax antarcticus DSM 24876: Lipopolysaccharide Biosynthesis / Recycling
Organism: Rhodoferax antarcticus DSM 24876
36 reactions and 27 genes.
The model file names no subsystems; reactions are grouped by the subsystem or pathway that their identifiers have in BiGG, VMH, KEGG or MetaCyc, so a group may be only a fragment of its pathway.

reaction | equation | compartment | EC | gene rule | PMID
KDOPS: 3-deoxy -D-manno-octulosonic -acid 8-phosphate synthase | D-Arabinose 5-phosphate + H2O + Phosphoenolpyruvate -> 3-Deoxy-D-manno-octulosonate 8-phosphate + Phosphate | cytosol | 2.5.1.55 | WP_075587673.1 | -
KDOPP: 3-deoxy-manno-octulosonate-8-phosphatase | H2O + 3-Deoxy-D-manno-octulosonate 8-phosphate -> 3-Deoxy-D-manno-2-octulosonate + Phosphate | cytosol | 3.1.3.45 | WP_083633785.1 | -
KDOCT2: 3-deoxy-manno-octulosonate cytidylyltransferase | CTP + 3-Deoxy-D-manno-2-octulosonate -> CMP-3-deoxy-D-manno-octulosonate + Diphosphate | cytosol | 2.7.7.38 | WP_075587108.1 | -
MOAT: 3-deoxy-D-manno-octulosonic acid transferase | CMP-3-deoxy-D-manno-octulosonate + 2,3,2'3'-Tetrakis(beta-hydroxymyristoyl)-D-glucosaminyl-1,6-beta-D-glucosamine 1,4'-bisphosphate -> CMP + H+ + KDO-lipid IV(A) | cytosol | 2.4.99.12 | WP_075587779.1 | -
MOAT2: 3-deoxy-D-manno-octulosonic acid transferase | CMP-3-deoxy-D-manno-octulosonate + KDO-lipid IV(A) -> CMP + H+ + KDO(2)-lipid IV(A) | cytosol | 2.4.99.13 | WP_075587779.1 | -
EDTXS1: Endotoxin Synthesis (lauroyl transferase) | Dodecanoyl-ACP (n-C12:0ACP) + KDO(2)-lipid IV(A) -> Acyl carrier protein + KDO(2)-lipid IV(A) with laurate | cytosol | 2.3.1.241 | WP_075584886.1 | -
UAGAAT: UDP-N-acetylglucosamine acyltransferase | (R)-3-Hydroxytetradecanoyl-[acyl-carrier protein] + UDP-N-acetyl-D-glucosamine <-> Acyl carrier protein + UDP-3-O-(3-hydroxytetradecanoyl)-N-acetylglucosamine | cytosol | 2.3.1.129 | WP_075587633.1 or (WP_075586414.1 and WP_075587633.1) | -
UHGADA: UDP-3-O-acetylglucosamine deacetylase | H2O + UDP-3-O-(3-hydroxytetradecanoyl)-N-acetylglucosamine -> Acetate + UDP-3-O-(3-hydroxytetradecanoyl)-D-glucosamine | cytosol | 3.5.1.108 | WP_075585065.1 | -
U23GAAT: UDP-3-O-(3-hydroxymyristoyl)glucosamine acyltransferase | (R)-3-Hydroxytetradecanoyl-[acyl-carrier protein] + UDP-3-O-(3-hydroxytetradecanoyl)-D-glucosamine -> Acyl carrier protein + H+ + UDP-2,3-bis(3-hydroxytetradecanoyl)glucosamine | cytosol | 2.3.1.191 | WP_075587635.1 | -
LPADSS: Lipid A disaccaride synthase | 2,3-Bis(3-hydroxytetradecanoyl)-beta-D-glucosaminyl 1-phosphate + UDP-2,3-bis(3-hydroxytetradecanoyl)glucosamine -> H+ + Lipid A Disaccharide + UDP | cytosol | 2.4.1.182 | WP_075587709.1 | -
TDSK: Tetraacyldisaccharide 4'kinase | ATP + Lipid A Disaccharide -> ADP + H+ + 2,3,2'3'-Tetrakis(beta-hydroxymyristoyl)-D-glucosaminyl-1,6-beta-D-glucosamine 1,4'-bisphosphate | cytosol | 2.7.1.130 | WP_075587110.1 | -
USHD: UDP-sugar hydrolase | H2O + UDP-2,3-bis(3-hydroxytetradecanoyl)glucosamine -> 2 H+ + 2,3-Bis(3-hydroxytetradecanoyl)-beta-D-glucosaminyl 1-phosphate + UMP | cytosol | 3.6.1.54 | WP_075588008.1 or WP_083633822.1 | -
EDTXS2: Endotoxin Synthesis (myristoyl transferase) | KDO(2)-lipid IV(A) with laurate + Myristoyl-ACP (n-C14:0ACP) -> Acyl carrier protein + KDO(2)-lipid (A) | cytosol | 2.3.1.243 | WP_075584954.1 | -
HEPT1: Heptosyltransferase I (LPS core synthesis) | ADP-L-glycero-D-manno-heptose + KDO(2)-lipid (A) -> ADP + H+ + Heptosyl-kdo2-lipidA | cytosol | 2.4 | WP_075587780.1 | -
HEPT2: Heptosyltransferase II (LPS core synthesis) | ADP-L-glycero-D-manno-heptose + Heptosyl-kdo2-lipidA -> ADP + H+ + Heptosyl-heptosyl-kdo2-lipidA | cytosol | 2 | WP_075586087.1 | -
GLCTR4: Glucosyltransferase (LPS core synthesis) (glucosyl-(1->4Hep1)-heptosyl-(1->3)-heptosyl-(1->5)-kdo2-lipidA) | Heptosyl-heptosyl-kdo2-lipidA + UDPglucose -> H+ + UDP + Glucosyl-heptosyl-heptosyl-kdo2-lipidA | cytosol | - | WP_075587302.1 | -
HEPT5: Heptosyltransferase (LPS core synthesis) (heptosyl-(1->3Hep2)-glucosyl-(1->4Hep1)-heptosyl-(1->3)-heptosyl-(1->5)-kdo2-lipidA) | ADP-L-glycero-D-manno-heptose + Glucosyl-heptosyl-heptosyl-kdo2-lipidA -> ADP + H+ + Heptosyl-glucosyl-heptosyl-heptosyl-kdo2-lipidA | cytosol | - | - | -
GM1LIPAabcpp: Geobacter metallireucens modelified lipid A transport via ABC system (periplasm) | ATP [cytosol] + H2O [cytosol] + Heptosyl-glucosyl-heptosyl-heptosyl-kdo2-lipidA [cytosol] -> ADP [cytosol] + H+ [cytosol] + Phosphate [cytosol] + Heptosyl-glucosyl-heptosyl-heptosyl-kdo2-lipidA [periplasm] | several | - | WP_083633988.1 | -
LA4NTGM1pp: 4-amino-4-deoxy-L-arabinotransferase (LPS lipid A modification, periplasmic face of membrane)) | Undecaprenyl phosphate-4-amino-4-deoxy-L-arabinose + Heptosyl-glucosyl-heptosyl-heptosyl-kdo2-lipidA -> Undecaprenyl phosphate + 4-Amino-4-deoxy-L-arabinose modified core oligosaccharide lipid A (G. metallireducens, variant 1) | periplasm | - | - | -
GM1LIPAabctex: G. metallireducens core lipid A transport via ABC system (periplasm to extracellular) | ATP [cytosol] + H2O [cytosol] + 4-Amino-4-deoxy-L-arabinose modified core oligosaccharide lipid A (G. metallireducens, variant 1) [periplasm] -> ADP [cytosol] + H+ [cytosol] + Phosphate [cytosol] + 4-Amino-4-deoxy-L-arabinose modified core oligosaccharide lipid A (G. metallireducens, variant 1) [extracellular space] | several | - | - | -
UDCPPtppi: Undecaprenyl phosphate transport (cytoplasm to periplasm) | Undecaprenyl phosphate [periplasm] -> Undecaprenyl phosphate [cytosol] | several | - | - | -
LIPAabcpp: Lipid A transport via ABC system (periplasm) | ATP [cytosol] + H2O [cytosol] + KDO(2)-lipid (A) [cytosol] -> ADP [cytosol] + H+ [cytosol] + Phosphate [cytosol] + KDO(2)-lipid (A) [periplasm] | several | - | WP_075587144.1 or WP_083633988.1 | -
PETNT161pp: Phosphoethanolamine transferase (c-C16:1) | KDO(2)-lipid (A) + Phosphatidylethanolamine (dihexadec-9enoyl, n-C16:1) -> 1,2-Diacyl-sn-glycerol (dihexadec-9-enoyl, n-C16:1) + Phosphoethanolamine KDO(2)-lipid (A) | periplasm | - | WP_075587908.1 | -
ENLIPAtex: Phosphoethanolamine lipid A transport via vector (periplasm to extracellular) | Phosphoethanolamine KDO(2)-lipid (A) [periplasm] -> Phosphoethanolamine KDO(2)-lipid (A) [extracellular space] | several | - | - | -
EDTXS3: Endotoxin Synthesis (palmitoleoyl ACP) | Cis-hexadec-9-enoyl-[acyl-carrier protein] (n-C16:1) + KDO(2)-lipid IV(A) -> Acyl carrier protein + KDO(2)-lipid IV(A) with palmitoleoyl | cytosol | - | WP_075584954.1 | -
EDTXS4: Endotoxin Synthesis (myristoyl transferase) | KDO(2)-lipid IV(A) with palmitoleoyl + Myristoyl-ACP (n-C14:0ACP) -> Acyl carrier protein + Cold adapted KDO(2)-lipid (A) | cytosol | - | WP_075584954.1 | -
LIPACabcpp: Lipid (cold) A transport via ABC system (periplasm) | ATP [cytosol] + H2O [cytosol] + Cold adapted KDO(2)-lipid (A) [cytosol] -> ADP [cytosol] + H+ [cytosol] + Phosphate [cytosol] + Cold adapted KDO(2)-lipid (A) [periplasm] | several | - | WP_075587144.1 | -
CLIPAtex: Cold lipid A transport via vector (periplasm to extracellular) | Cold adapted KDO(2)-lipid (A) [periplasm] -> Cold adapted KDO(2)-lipid (A) [extracellular space] | several | - | - | -
S7PI: Sedoheptulose 7-phosphate isomerase | Sedoheptulose 7-phosphate -> D-Glycero-D-manno-heptose 7-phosphate | cytosol | 5.3.1.28 | WP_075584911.1 or WP_075585915.1 | -
GMHEPK: D-glycero-D-manno-heptose 7-phosphate kinase | ATP + D-Glycero-D-manno-heptose 7-phosphate -> ADP + D-Glycero-D-manno-heptose 1,7-bisphosphate + H+ | cytosol | - | WP_075585575.1 or WP_075586568.1 or WP_075587317.1 | -
GMHEPPA: D-glycero-D-manno-heptose 1,7-bisphosphate phosphatase | D-Glycero-D-manno-heptose 1,7-bisphosphate + H2O -> D-Glycero-D-manno-heptose 1-phosphate + Phosphate | cytosol | - | WP_075586405.1 | -
GMHEPAT: D-glycero-D-manno-hepose 1-phosphate adenyltransferase | ATP + D-Glycero-D-manno-heptose 1-phosphate + H+ -> ADP-D-glycero-D-manno-heptose + Diphosphate | cytosol | 2.7.7.70 | WP_075585575.1 or WP_075586568.1 or WP_075587317.1 | -
AGMHE: ADP-D-glycero-D-manno-heptose epimerase | ADP-D-glycero-D-manno-heptose -> ADP-L-glycero-D-manno-heptose | cytosol | 5.1.3.20 | WP_075586567.1 | -
UDPGDC: UDP-glucuronate C-4'' decarboxylase | NAD+ + UDP-D-glucuronate -> CO2 + NADH + UDP-4-keto-pyranose | cytosol | 1.1.1.305 | - | -
UDPKAAT: UDP-4''-ketopentose:UDP-4-amino-4-deoxy-L-arabinose aminotransferase | L-Glutamate + UDP-4-keto-pyranose <-> 2-Oxoglutarate + Uridine 5''-diphospho-{beta}-4-deoxy-4-amino-L-arabinose | cytosol | 2.6.1.87 | - | -
ULA4Ntppi: Transport (cytoplasm to periplasm) | Undecaprenyl phosphate-4-amino-4-deoxy-L-arabinose [cytosol] -> Undecaprenyl phosphate-4-amino-4-deoxy-L-arabinose [periplasm] | several | - | - | -